Organism: Phreatobacter oligotrophus. Proteins placed by automatic annotation (unreviewed entries).

Sub-pathway: GDP-L-fucose from GDP-alpha-D-mannose
Step 2 of 2: GDP-L-fucose synthase (EC 1.1.1.271). Genes: fcl (C8P69_1327, A0A2T4YP37)
  GDP-beta-L-fucose + NADP(+) = GDP-4-dehydro-alpha-D-rhamnose + NADPH + H(+) [RHEA:18885]

Pathway: GDP-L-fucose biosynthesis via de novo pathway (nucleotide-sugar biosynthesis) in Phreatobacter oligotrophus.
